A KEGG organism pathway
Organism: Allochromatium tepidum (Prokaryotes > Bacteria > other Gammaproteobacteria > Allochromatium)
Projected from a reference pathway through KEGG orthologs, so not all of it need apply to this organism.

[Interactions and regulation (reference wiring, genes placed by orthology)]
- Atep_11990 [cheA]/Atep_16150 [cheA]/Atep_28830 [cheA] activates cheY-1 group (cheY-1, cheY, Atep_06190 [cheY], Atep_11980 [cheY]), cheB1_1 group (cheB1_1, cheB, cheB1_2, Atep_07830 [cheBR], Atep_26360 [cheBR]) and cheV by phosphorylation.
- cheB1_1 group activates and inhibits tsr group (tsr, mcp, Atep_00700 [mcp], Atep_05000 [mcp], Atep_08330 [mcp], Atep_08570 [mcp], Atep_11190 [mcp], Atep_16180 [mcp], Atep_16750 [mcp], Atep_16810 [mcp], Atep_27490 [mcp], Atep_29390 [mcp]) and aer-2 by demethylation.
- aer-2 activates the complex of cheW-2_1/Atep_16120 [cheW]/cheW-2_2 + Atep_11990 [cheA]/Atep_16150 [cheA]/Atep_28830 [cheA].
- tsr group activates the complex of cheW-2_1/Atep_16120 [cheW]/cheW-2_2 + Atep_11990 [cheA]/Atep_16150 [cheA]/Atep_28830 [cheA].
- cheY-1 group acts indirectly on the complex of fliN + fliM + fliG.
- cheY-1 group dissociates from cheC.
- cheC binds cheD1_1/cheD1_2.
- cheD1_1/cheD1_2 activates tsr group and aer-2.
- The complex of fliN + fliM + fliG acts indirectly on the complex of motC/motA/Atep_25750 [motA] + motB_1/motB_2/Atep_29090 [motB].
- cheR_1 group (cheR_1, cheR_2, Atep_16160 [cheR], Atep_07830 [cheBR], Atep_26360 [cheBR]) activates and inhibits tsr group and aer-2 by methylation.
- cheZ inhibits cheY-1 group by dephosphorylation.
- fliN inhibits cheY-1 group by dephosphorylation.

[Genes]
- Atep_00700: hypothetical protein [K03406]
- Atep_05000: methyl-accepting chemotaxis protein [K03406]
- tsr (Atep_05970): chemotaxis protein [K03406]
- Atep_08330: methyl-accepting chemotaxis protein [K03406]
- Atep_08570: methyl-accepting chemotaxis protein [K03406]
- Atep_11190: hypothetical protein [K03406]
- mcp (Atep_12030): chemotaxis protein [K03406]
- Atep_16180: methyl-accepting chemotaxis protein [K03406]
- Atep_16750: hypothetical protein [K03406]
- Atep_16810: hypothetical protein [K03406]
- Atep_27490: hypothetical protein [K03406]
- Atep_29390: hypothetical protein [K03406]
- aer-2 (Atep_10300): aerotaxis receptor [K03776]
- Atep_11990: hypothetical protein [K03407; EC 2.7.13.3]
- Atep_16150: hybrid sensor histidine kinase/response regulator [K03407; EC 2.7.13.3]
- Atep_28830: hypothetical protein [K03407; EC 2.7.13.3]
- cheW-2_1 (Atep_12000): chemotaxis protein CheW [K03408]
- Atep_16120: hypothetical protein [K03408]
- cheW-2_2 (Atep_28790): chemotaxis protein CheW [K03408]
- Atep_06190: hypothetical protein [K03413]
- Atep_11980: transcriptional regulator [K03413]
- cheY-1 (Atep_16760): response regulator [K03413]
- cheY (Atep_28850): response regulator [K03413]
- cheC (Atep_13690): CheY-P-specific phosphatase CheC [K03410]
- cheZ (Atep_28840): protein phosphatase CheZ [K03414]
- cheB1_1 (Atep_12040): chemotaxis response regulator protein-glutamate methylesterase of group 1 operon [K03412; EC 3.1.1.61, 3.5.1.44]
- cheB (Atep_16170): chemotaxis response regulator protein-glutamate methylesterase [K03412; EC 3.1.1.61, 3.5.1.44]
- cheB1_2 (Atep_28820): chemotaxis response regulator protein-glutamate methylesterase of group 1 operon [K03412; EC 3.1.1.61, 3.5.1.44]
- Atep_07830: chemotaxis protein CheR [K13924; EC 2.1.1.80, 3.1.1.61]
- Atep_26360: hypothetical protein [K13924; EC 2.1.1.80, 3.1.1.61]
- cheV (Atep_23340): chemotaxis protein CheW [K03415]
- cheD1_1 (Atep_12020): putative chemoreceptor glutamine deamidase CheD 1 [K03411; EC 3.5.1.44]
- cheD1_2 (Atep_16780): putative chemoreceptor glutamine deamidase CheD 1 [K03411; EC 3.5.1.44]
- cheR_1 (Atep_12010): chemotaxis protein methyltransferase [K00575; EC 2.1.1.80]
- Atep_16160: hypothetical protein [K00575; EC 2.1.1.80]
- cheR_2 (Atep_23330): chemotaxis protein CheR [K00575; EC 2.1.1.80]
- fliG (Atep_29020): flagellar motor switch protein FliG [K02410]
- fliM (Atep_28960): flagellar motor switch protein FliM [K02416]
- fliN (Atep_28950): flagellar motor switch protein FliN [K02417]
- Atep_25750: flagellar motor protein PomA [K02556]
- motC (Atep_28810): flagellar motor protein [K02556]
- motA (Atep_29080): flagellar motor protein MotA [K02556]
- motB_1 (Atep_25760): flagellar motor protein MotB [K02557]
- motB_2 (Atep_28800): flagellar motor protein MotD [K02557]
- Atep_29090: hypothetical protein [K02557]

This pathway is Bacterial chemotaxis - Allochromatium tepidum.
KEGG pathway atep02030
Class: Cellular Processes > Cell motility
